Organism: Helianthus annuus
Source: MapMan bin assignment (PLAZA 5.0)

Genes assigned to this bin (2):
- HanXRQChr01g0011511
- HanXRQChr08g0231101

MapMan bin: Protein homeostasis > ubiquitin-proteasome system > ubiquitin-fold protein deconjugation > ubiquitin deconjugation > UCH deubiquitinase activities > deubiquitinase (UCH1/2)
Identifier: 19.2.3.1.3.1
Parent bin: Protein homeostasis > ubiquitin-proteasome system > ubiquitin-fold protein deconjugation > ubiquitin deconjugation > UCH deubiquitinase activities
